Fatty acid activation in Edaphobacter aggregans DSM 19364
Subsystem of EMBL GEMs Edaphobacter aggregans DSM 19364, a genome-scale metabolic model of Edaphobacter aggregans DSM 19364. It holds 4 reactions and 3 genes.
The model file names no subsystems; reactions are grouped by the subsystem or pathway that their identifiers have in BiGG, VMH, KEGG or MetaCyc, so a group may be only a fragment of its pathway.

1. Fatty acid  CoA ligase  hexadecanoate, EC 6.2.1.3
   ATP + CoA + Hexadecanoate (n-C16:0) -> AMP + Palmitoyl-CoA (n-C16:0CoA) + Diphosphate  (cytosol)
   Genes: WP_035356914.1 or WP_035359514.1 or WP_051979045.1

2. Fatty acid  CoA ligase  hexadecenoate
   ATP + CoA + Hexadecenoate (n-C16:1) -> AMP + Hexadecenoyl-CoA (n-C16:1CoA) + Diphosphate  (cytosol)
   Genes: WP_051979045.1

3. Fatty acid  CoA ligase  octadecenoate
   ATP + CoA + Octadecenoate (n-C18:1) -> AMP + Octadecenoyl-CoA (n-C18:1CoA) + Diphosphate  (cytosol)
   Genes: WP_051979045.1

4. Fatty-acid--CoA ligase (octanoate), EC 6.2.1.3
   ATP + CoA + Octanoate (n-C8:0) -> AMP + Octanoyl-CoA (n-C8:0CoA) + Diphosphate  (cytosol)
   Genes: WP_035356914.1

Genes: WP_035356914.1, WP_035359514.1, WP_051979045.1